CDP-diacylglycerol biosynthesis in Nocardioides marinus

Class: Phospholipid metabolism. Proteins placed by automatic annotation (unreviewed entries).

Sub-pathway: CDP-diacylglycerol from sn-glycerol 3-phosphate
Step 3 of 3: phosphatidate cytidylyltransferase (EC 2.7.7.41). Genes: BKA05_002248 (A0A7Z0C346)
  a 1,2-diacyl-sn-glycero-3-phosphate + CTP + H(+) = a CDP-1,2-diacyl-sn-glycerol + diphosphate [RHEA:16229]
